Organism: Nocardioides soli. Proteins placed by automatic annotation (unreviewed entries).

Sub-pathway: (S)-malate from isocitrate
Step 2 of 2: malate synthase (EC 2.3.3.9). Genes: glcB (FHU40_000531, A0A7W4Z0R3)
  glyoxylate + acetyl-CoA + H2O = (S)-malate + CoA + H(+) [RHEA:18181]

Pathway: glyoxylate cycle (carbohydrate metabolism) in Nocardioides soli.
